Pathway: Homologous recombination - Laribacter hongkongensis
KEGG pathway lhk03440
Organism: Laribacter hongkongensis (Prokaryotes > Bacteria > Betaproteobacteria > Laribacter)
The steps and any description are KEGG's general ones. This genome's genes are matched to them by orthology.
Only part of this genome's gene assignments is listed here.
Class: Genetic Information Processing > Replication and repair

Homologous recombination (HR) is essential for the accurate repair of DNA double-strand breaks (DSBs), potentially lethal lesions. HR takes place in the late S-G2 phase of the cell cycle and involves the generation of a single-stranded region of DNA, followed by strand invasion, formation of a Holliday junction, DNA synthesis using the intact strand as a template, branch migration and resolution. It is investigated that RecA/Rad51 family proteins play a central role. The breast cancer susceptibility protein Brca2 and the RecQ helicase BLM (Bloom syndrome mutated) are tumor suppressors that maintain genome integrity, at least in part, through HR.

## Genes
pnp (LHK_01924): Pnp [K00962; EC 2.7.7.8]
ruvC (LHK_03190): RuvC [K01159; EC 3.1.21.10]
LHK_01506: Replicative DNA helicase [K02314; EC 5.6.2.3]
dnaB (LHK_01738): DnaB [K02314; EC 5.6.2.3]
dnaG (LHK_00463): DnaG [K02316; EC 2.7.7.101]
polA (LHK_02983): PolA [K02335; EC 2.7.7.7]
LHK_01389: DNA-directed DNA polymerase III, alpha subunit [K02337; EC 2.7.7.7]
dnaN (LHK_03241): DnaN [K02338; EC 2.7.7.7]
holC (LHK_01415): HolC [K02339; EC 2.7.7.7]
holA (LHK_00117): HolA [K02340; EC 2.7.7.7]
holB (LHK_02696): HolB [K02341; EC 2.7.7.7]
dnaQ (LHK_00881): DnaQ [K02342; EC 2.7.7.7]
LHK_01009: Probable DNA polymerase III [K02342; EC 2.7.7.7]
LHK_02526: Probable DNA-directed DNA polymerase III [K02342; EC 2.7.7.7]
dnaX (LHK_00963): DnaX [K02343; EC 2.7.7.7]
LHK_01479: single-strand binding protein [K03111]
LHK_01496: single-strand binding protein [K03111]
ruvA (LHK_03111): RuvA [K03550]
ruvB (LHK_00086): RuvB [K03551; EC 5.6.2.4]
recA (LHK_00793): RecA [K03553]
oraA (LHK_00794): OraA [K03565]
LHK_01201: Exonuclease V alpha subunit RecD [K03581; EC 3.1.11.5]
recB-1 (LHK_01202): RecB [K03582; EC 3.1.11.5]
recC (LHK_01203): RecC [K03583; EC 3.1.11.5]
recO (LHK_01467): RecO [K03584]
recN (LHK_01210): RecN [K03631]
recQ (LHK_02771): RecQ [K03654; EC 5.6.2.4]
recG (LHK_02776): RecG [K03655; EC 5.6.2.4]
uvrD (LHK_00065): UvrD [K03657; EC 5.6.2.4]
priA (LHK_02821): PriA [K04066; EC 5.6.2.4]
recR (LHK_00965): RecR [K06187]
recJ (LHK_02397): RecJ [K07462; EC 3.1.-.-]
